Anaplerotic Reactions in Flavobacterium psychrophilum JIP02 86
Subsystem of EMBL GEMs Flavobacterium psychrophilum JIP02 86, a genome-scale metabolic model of Flavobacterium psychrophilum JIP02 86. It holds 5 reactions and 5 genes.
The model file names no subsystems; reactions are grouped by the subsystem or pathway that their identifiers have in BiGG, VMH, KEGG or MetaCyc, so a group may be only a fragment of its pathway.

reaction | equation | compartment | EC | gene rule | PMID
Malate synthase | Acetyl-CoA + Glyoxylate + H2O => CoA + H+ + L-Malate | cytosol | 2.3.3.9 | - | -
Malic enzyme (NADP) | L-Malate + NADP+ => CO2 + NADPH + Pyruvate | cytosol | 1.1.1.40 | YP_001296987.1 | -
Inorganic diphosphatase | H2O + Diphosphate => H+ + 2 Phosphate | cytosol | 3.6.1.1 | YP_001295270.1 or YP_001295876.1 or YP_001297188.1 | -
Inorganic triphosphatase | H2O + Inorganic triphosphate => H+ + Phosphate + Diphosphate | cytosol | 3.6.1.25 | YP_001295876.1 or YP_001297188.1 | -
Phosphoenolpyruvate carboxykinase | ATP + Oxaloacetate => ADP + CO2 + Phosphoenolpyruvate | cytosol | 4.1.1.49 | YP_001297231.1 | -